MapMan bin: Cellular respiration > oxidative phosphorylation > cytochrome c > cytochrome c protein
Species: Olea europaea
Database: MapMan bin assignment (PLAZA 5.0)
Identifier: 2.4.4.1
Parent bin: Cellular respiration > oxidative phosphorylation > cytochrome c

Genes assigned to this bin (4):
- Oeu010216.1
- Oeu020529.1
- Oeu023201.1
- Oeu043620.1
